1,6-anhydro-N-acetylmuramate degradation in Izhakiella australiensis

Class: Amino-sugar metabolism. Proteins placed by automatic annotation (unreviewed entries).

Member: anhydro-N-acetylmuramic acid kinase (EC 2.7.1.170). Genes: anmK (BTJ39_08430, A0A1S8YMX9)
  1,6-anhydro-N-acetyl-beta-muramate + ATP + H2O = N-acetyl-D-muramate 6-phosphate + ADP + H(+) [RHEA:24952]
Member: N-acetylmuramic acid 6-phosphate etherase (EC 4.2.1.126). Genes: murQ (BTJ39_19905, A0A1S8YEP1)
  N-acetyl-D-muramate 6-phosphate + H2O = N-acetyl-D-glucosamine 6-phosphate + (R)-lactate [RHEA:26410]
